# Cobalamin transport and metabolism - Tritonibacter scottomollicae
KEGG pathway tsco04980
Organism: Tritonibacter scottomollicae (Prokaryotes > Bacteria > Alphaproteobacteria > Tritonibacter)
The steps and any description are KEGG's general ones. This genome's genes are matched to them by orthology.
Class: Organismal Systems > Digestive system

Interactions and regulation (reference wiring, genes placed by orthology)
R1T40_19180 [MMAB] activates Cob(II)alamin by binding.
Cobamide coenzyme activates scpA.
Cobamide coenzyme binds meaB.
meaB binds scpA.

Genes
R1T40_19180: cob(I)yrinic acid a,c-diamide adenosyltransferase [K00798; EC 2.5.1.17]
meaB (R1T40_09085): methylmalonyl Co-A mutase-associated GTPase MeaB [K07588; EC 3.6.5.-]
scpA (R1T40_07995): methylmalonyl-CoA mutase [K01847; EC 5.4.99.2]
R1T40_03040: homocysteine S-methyltransferase family protein [K00548; EC 2.1.1.13]
metH (R1T40_03045): methionine synthase [K00548; EC 2.1.1.13]
bmt (R1T40_04605): betaine--homocysteine S-methyltransferase [K00548; EC 2.1.1.13]
R1T40_05935: methyltetrahydrofolate cobalamin methyltransferase [K00548; EC 2.1.1.13]
